Carbohydrate-active enzymes of one genome, by CAZy family (locus or protein name [GenBank protein]).
Glycoside Hydrolases (GH) in 16 proteins; GlycosylTransferases (GT) in 23 proteins; Carbohydrate Esterases (CE) in 3 proteins; Carbohydrate-Binding Modules (CBM) in 2 proteins

GH1 (1): TthTF19_21880 (fragment) [BFH77032.1]
GH2 (2): TthTF19_21540 [BFH76998.1]; TthTF19_21560 [BFH77000.1]
GH13 (4): TthTF19_04740 [BFH75319.1]; TthTF19_15980 [BFH76443.1]; TthTF19_03940 [BFH75239.1]; TthTF19_16040 (TreS) [BFH76449.1]
GH23 (1): TthTF19_05690 [BFH75414.1]
GH31 (1): TthTF19_21550 [BFH76999.1]
GH36 (1): TthTF19_22080 [BFH77052.1]
GH57 (2): TthTF19_20020 [BFH76847.1]; TthTF19_18880 [BFH76733.1]
GH63 (1): TthTF19_10780 [BFH75923.1]
GH77 (1): TthTF19_07920 (MalQ) [BFH75637.1]
GH130 (1): TthTF19_15680 [BFH76413.1]
GH176 (1): TthTF19_23240 [BFH77168.1]
GT2 (5): TthTF19_13010 [BFH76146.1]; TthTF19_11690 [BFH76014.1]; TthTF19_11930 [BFH76038.1]; TthTF19_21990 [BFH77043.1]; TthTF19_11670 [BFH76012.1]
GT4 (7): TthTF19_02940 [BFH75139.1]; TthTF19_02920 [BFH75137.1]; TthTF19_11680 [BFH76013.1]; TthTF19_09570 (BshA) [BFH75802.1]; TthTF19_14030 (fragment) [BFH76248.1]; TthTF19_11650 [BFH76010.1]; TthTF19_14020 [BFH76247.1]
GT5 (1): TthTF19_17200 [BFH76565.1]
GT20 (1): TthTF19_16020 [BFH76447.1]
GT26 (2): TthTF19_16580 [BFH76503.1]; TthTF19_14040 [BFH76249.1]
GT28 (1): TthTF19_09820 (MurG) (fragment) [BFH75827.1]
GT35 (1): TthTF19_08850 (GlgP) [BFH75730.1]
GT51 (1): TthTF19_08740 [BFH75719.1]
GT55 (1): TthTF19_11070 (MpgS) [BFH75952.1]
GT119 (2): TthTF19_08120 (RodA) [BFH75657.1]; TthTF19_09830 [BFH75828.1]
GT121 (1): TthTF19_18820 [BFH76727.1]
CE4 (1): TthTF19_11710 [BFH76016.1]
CE9 (1): TthTF19_21850 (NagA) [BFH77029.1]
CE14 (1): TthTF19_08540 (Bshb1) [BFH75699.1]
CBM50+CBM50 (1): TthTF19_01130 [BFH74958.1]
CBM50+CBM50+CBM50 (1): TthTF19_13410 [BFH76186.1]

Name of this entry: Thermus thermophilus TF19.